Organism: Mus musculus (translated from human by orthology)
Modification: phosphorylation

Substrates and sites (the sources may list a subunit or partner of the modifying enzyme):
1. Esr1: Ser122 [SIGNOR; PMID 10949034]
2. Nr5a1: Ser203 [SIGNOR; PMID 17901130]
3. Polr2a: Ser1619 [SIGNOR; PMID 14662762, 24746699]; Ser1864 [SIGNOR; PMID 14662762, 24746699]; Ser1871 [SIGNOR; PMID 14662762, 24746699]; Ser1882 [SIGNOR; PMID 14662762, 24746699]; Ser1892 [SIGNOR; PMID 14662762, 24746699]; Ser1899 [SIGNOR; PMID 14662762, 24746699]; Ser1913 [SIGNOR; PMID 14662762, 24746699]; Ser1920 [SIGNOR; PMID 14662762, 24746699]; Ser1927 [SIGNOR; PMID 14662762, 24746699]; Ser1934 [SIGNOR; PMID 14662762, 24746699]; Ser1951 [SIGNOR; PMID 14662762, 24746699]
4. Rara: Ser77 [RLIMS-P, SIGNOR; PMID 11955452, 16275922, 9230306]

Enzyme: Gtf2h4
Protein name: General transcription factor IIH subunit 4